A KEGG organism pathway
Organism: Natrinema versiforme (Prokaryotes > Archaea > Methanobacteriota > Natrinema)
Genes are placed on KEGG's reference pathway by orthology. The organism may not use every step.

Genes
- tuf (FEJ81_03610): translation elongation factor EF-1 subunit alpha [K03231]
- FEJ81_04420: GTP-binding protein [K03231]
- tuf (FEJ81_20325): translation elongation factor EF-1 subunit alpha [K03231]
- FEJ81_18060: hypothetical protein [K07562]

Name of this pathway: Nucleocytoplasmic transport - Natrinema versiforme
KEGG pathway nvr03013
Class: Genetic Information Processing > Translation

The exchange of molecules between the nucleus and cytoplasm is mediated through nuclear pore complexes (NPCs) embedded in the nuclear envelope. The NPC is composed of highly conserved, distinct structural modules: the inner pore ring, the cytoplasmic and nuclear rings as well as the cytoplasmic filaments and the nuclear basket. Nuclear transport receptors (e.g. importins and exportins) mediate translocation of cargos through the NPC. Cargo proteins harbouring a nuclear export signal (NES) bind to exportins and Ran-GTP to form an export complex in the nucleoplasm. Nuclear export of bulk mRNA is provided by the non-karyopherin transport proteins TAP-p15 in a Ran-GTP-independent manner. Several EJC factors are known to function in mRNA export.
